# Ribosome - Acholeplasma laidlawii
KEGG pathway acl03010
Organism: Acholeplasma laidlawii (Prokaryotes > Bacteria > Mycoplasmatota > Acholeplasma)
Genes are placed on KEGG's reference pathway by orthology. The organism may not use every step.
Class: Genetic Information Processing > Translation

Genes:
  ACL_0067: 16S ribosomal RNA [K01977]
  ACL_1147: 16S ribosomal RNA [K01977]
  ACL_0068: 23S ribosomal RNA [K01980]
  ACL_1144: 23S ribosomal RNA [K01980]
  ACL_0069: 5S ribosomal RNA [K01985]
  ACL_1143: 5S ribosomal RNA [K01985]
  rpsA (ACL_0875): small subunit ribosomal protein S1 [K02945]
  rpsB (ACL_1157): small subunit ribosomal protein S2 [K02967]
  rpsC (ACL_0093): small subunit ribosomal protein S3 [K02982]
  rpsD (ACL_1200): small subunit ribosomal protein S4 [K02986]
  rpsE (ACL_0104): small subunit ribosomal protein S5 [K02988]
  rpsF (ACL_0193): small subunit ribosomal protein S6 [K02990]
  rpsG (ACL_0186): small subunit ribosomal protein S7 [K02992]
  rpsH (ACL_0101): small subunit ribosomal protein S8 [K02994]
  rpsI (ACL_0138): small subunit ribosomal protein S9 [K02996]
  rpsJ (ACL_0086): small subunit ribosomal protein S10 [K02946]
  rpsK (ACL_0113): small subunit ribosomal protein S11 [K02948]
  rpsL (ACL_0185): small subunit ribosomal protein S12 [K02950]
  rpsM (ACL_0112): small subunit ribosomal protein S13 [K02952]
  rpsN (ACL_0100): small subunit ribosomal protein S14 [K02954]
  rpsO (ACL_0809): small subunit ribosomal protein S15 [K02956]
  rpsP (ACL_1191): small subunit ribosomal protein S16 [K02959]
  rpsQ (ACL_0096): small subunit ribosomal protein S17 [K02961]
  rpsR (ACL_0195): small subunit ribosomal protein S18 [K02963]
  rpsS (ACL_0091): small subunit ribosomal protein S19 [K02965]
  rpsT (ACL_0892): small subunit ribosomal protein S20 [K02968]
  rpsU (ACL_0952): small subunit ribosomal protein S21 [K02970]
  rplA (ACL_0167): large subunit ribosomal protein L1 [K02863]
  rplB (ACL_0090): large subunit ribosomal protein L2 [K02886]
  rplC (ACL_0087): large subunit ribosomal protein L3 [K02906]
  rplD (ACL_0088): large subunit ribosomal protein L4 [K02926]
  rplE (ACL_0099): large subunit ribosomal protein L5 [K02931]
  rplF (ACL_0102): large subunit ribosomal protein L6 [K02933]
  rplJ (ACL_0168): large subunit ribosomal protein L10 [K02864]
  rplK (ACL_0166): large subunit ribosomal protein L11 [K02867]
  rplL (ACL_0169): large subunit ribosomal protein L7/L12 [K02935]
  rplM (ACL_0137): large subunit ribosomal protein L13 [K02871]
  rplN (ACL_0097): large subunit ribosomal protein L14 [K02874]
  rplO (ACL_0106): large subunit ribosomal protein L15 [K02876]
  rplP (ACL_0094): large subunit ribosomal protein L16 [K02878]
  rplQ (ACL_0115): large subunit ribosomal protein L17 [K02879]
  rplR (ACL_0103): large subunit ribosomal protein L18 [K02881]
  rplS (ACL_1187): large subunit ribosomal protein L19 [K02884]
  rplT (ACL_0841): large subunit ribosomal protein L20 [K02887]
  rplU (ACL_0362): large subunit ribosomal protein L21 [K02888]
  rplV (ACL_0092): large subunit ribosomal protein L22 [K02890]
  rplW (ACL_0089): large subunit ribosomal protein L23 [K02892]
  rplX (ACL_0098): large subunit ribosomal protein L24 [K02895]
  rpmA (ACL_0364): large subunit ribosomal protein L27 [K02899]
  rpmB (ACL_0255): large subunit ribosomal protein L28 [K02902]
  rpmC (ACL_0095): large subunit ribosomal protein L29 [K02904]
  rpmD (ACL_0105): large subunit ribosomal protein L30 [K02907]
  rpmE (ACL_0057): large subunit ribosomal protein L31 [K02909]
  rpmF (ACL_0554): large subunit ribosomal protein L32 [K02911]
  rpmG1 (ACL_0149): large subunit ribosomal protein L33 [K02913]
  rpmG2 (ACL_0852): large subunit ribosomal protein L33 [K02913]
  rpmH (ACL_1433): large subunit ribosomal protein L34 [K02914]
  rpmI (ACL_0842): large subunit ribosomal protein L35 [K02916]
  rpmJ (ACL_0111): large subunit ribosomal protein L36 [K02919]
